Isoprenoid biosynthesis in Herbinix luporum SD1D

Genome GCF_900070325.1 (Clostridia); 10 of 18 orthologous groups present.

- GpsA, Glycerol-3-phosphate dehydrogenase (COG0240; EC 1.1.1.94): SD1D_RS05625 (WP_058258026.1, 336 aa)
- Idi, Isopentenyldiphosphate isomerase (COG1443; EC 5.3.3.2): SD1D_RS02890 (WP_058257529.1, 168 aa)
- LldD, Isopentenyl-diphosphate delta-isomerase (COG1304; EC 5.3.3.2): SD1D_RS08840 (WP_058258579.1, 295 aa)
- Dxr, 1-deoxy-D-xylulose 5-phosphate reductoisomerase (COG0743; EC 1.1.1.267): SD1D_RS04400 (WP_058257800.1, 386 aa)
- IspA, Geranylgeranyl pyrophosphate synthase (COG0142; EC 2.5.1.10): SD1D_RS08595 (WP_058258533.1, 304 aa)
- IspD, 2-C-methyl-D-erythritol 4-phosphate cytidylyltransferase (COG1211; EC 2.7.7.60): SD1D_RS10800 (WP_058258915.1, 239 aa)
- IspE, 4-diphosphocytidyl-2-C-methyl-D-erythritol 2-phosphate synthase (COG1947; EC 2.7.1.148): SD1D_RS11625 (WP_058259064.1, 290 aa)
- IspF, 2-C-methyl-D-erythritol 2,4-cyclodiphosphate synthase (COG0245; EC 4.6.1.12): SD1D_RS02865 (WP_058257524.1, 182 aa)
- IspG, 4-hydroxy-3-methylbut-2-enyl diphosphate synthase IspG/GcpE (COG0821; EC 1.17.7.1;EC 1.17.7.3): SD1D_RS04410 (WP_058257802.1, 351 aa)
- IspH, 4-Hydroxy-3-methylbut-2-enyl diphosphate reductase IspH (COG0761; EC 1.17.7.4): SD1D_RS05470 (WP_058257998.1, 650 aa)
Not found in this genome: GlpA (COG0578), DAK1 (COG2376), GldA (COG0371), PksG (COG3425), HMG1 (COG1257), ERG12 (COG1577), ERG8 (COG3890), MVD1 (COG3407)
